Isopentenyl diphosphate biosynthesis via DXP pathway in Simiduia agarivorans SA1 = DSM 21679

Class: Isoprenoid biosynthesis. Proteins placed by automatic annotation (unreviewed entries).

Sub-pathway: isopentenyl diphosphate from 1-deoxy-D-xylulose 5-phosphate
Step 1 of 6: 1-deoxy-D-xylulose-5-phosphate reductoisomerase (EC 1.1.1.267). Genes: dxr (M5M_05295, K4KGP1)
  2-C-methyl-D-erythritol 4-phosphate + NADP(+) = 1-deoxy-D-xylulose 5-phosphate + NADPH + H(+) [RHEA:13717]
Step 2 of 6: 2-C-methyl-D-erythritol 4-phosphate cytidylyltransferase (EC 2.7.7.60). Genes: ispD (M5M_04930, K4KJL6)
  2-C-methyl-D-erythritol 4-phosphate + CTP + H(+) = 4-CDP-2-C-methyl-D-erythritol + diphosphate [RHEA:13429]
Step 3 of 6: 4-(cytidine 5'-diphospho)-2-C-methyl-D-erythritol kinase (EC 2.7.1.148). Genes: ipk (M5M_09340, K4KLU7)
  4-CDP-2-C-methyl-D-erythritol + ATP = 4-CDP-2-C-methyl-D-erythritol 2-phosphate + ADP + H(+) [RHEA:18437]
Step 4 of 6: 2-C-methyl-D-erythritol 2,4-cyclodiphosphate synthase (EC 4.6.1.12). Genes: ispF (M5M_04925, K4KWB3)
  4-CDP-2-C-methyl-D-erythritol 2-phosphate = 2-C-methyl-D-erythritol 2,4-cyclic diphosphate + CMP [RHEA:23864]
Step 5 of 6: (E)-4-hydroxy-3-methylbut-2-enyl-diphosphate synthase (flavodoxin) (EC 1.17.7.3). Genes: ispG (M5M_04695, K4KGP5)
  (2E)-4-hydroxy-3-methylbut-2-enyl diphosphate + oxidized [flavodoxin] + H2O + 2 H(+) = 2-C-methyl-D-erythritol 2,4-cyclic diphosphate + reduced [flavodoxin] [RHEA:43604]
Step 6 of 6: 4-hydroxy-3-methylbut-2-enyl diphosphate reductase (EC 1.17.7.4). Genes: ispH (M5M_08665, K4KY95)
  isopentenyl diphosphate + 2 oxidized [2Fe-2S]-[ferredoxin] + H2O = (2E)-4-hydroxy-3-methylbut-2-enyl diphosphate + 2 reduced [2Fe-2S]-[ferredoxin] + 2 H(+) [RHEA:24488]
  dimethylallyl diphosphate + 2 oxidized [2Fe-2S]-[ferredoxin] + H2O = (2E)-4-hydroxy-3-methylbut-2-enyl diphosphate + 2 reduced [2Fe-2S]-[ferredoxin] + 2 H(+) [RHEA:24825]
